MapMan bin: Protein biosynthesis > organelle machinery > plastidial ribosome > large ribosomal subunit proteome > component psRPL21
Species: Brassica rapa
Database: MapMan bin assignment (PLAZA 5.0)
Identifier: 17.7.2.1.19
Parent bin: Protein biosynthesis > organelle machinery > plastidial ribosome > large ribosomal subunit proteome

Genes assigned to this bin (1):
- BraA08t32828Z
